A KEGG organism pathway
Organism: Vigna angularis (adzuki bean) (Eukaryotes > Plants > Eudicots > Pea family)
The steps and any description are KEGG's general ones. This genome's genes are matched to them by orthology.

[Reaction sequence 1]
1) D-Fructose 6-phosphate => D-Glucosamine 6-phosphate. L-Glutamine + D-Fructose 6-phosphate <=> L-Glutamate + D-Glucosamine 6-phosphate (R00768, EC 2.6.1.16). Catalysed by glutamine---fructose-6-phosphate transaminase (isomerizing): 108329724.
2) D-Glucosamine 6-phosphate => N-Acetyl-D-glucosamine 6-phosphate. Acetyl-CoA + D-Glucosamine 6-phosphate <=> CoA + N-Acetyl-D-glucosamine 6-phosphate (R02058, EC 2.3.1.4). Catalysed by glucosamine-phosphate N-acetyltransferase: 108328929, 108329122.
3) N-Acetyl-D-glucosamine 6-phosphate <=> N-Acetyl-alpha-D-glucosamine 1-phosphate (R08193, EC 5.4.2.3). Catalysed by phosphoacetylglucosamine mutase: 108335706.
4) N-Acetyl-alpha-D-glucosamine 1-phosphate => UDP-N-acetyl-alpha-D-glucosamine. UTP + N-Acetyl-alpha-D-glucosamine 1-phosphate <=> Diphosphate + UDP-N-acetyl-alpha-D-glucosamine (R00416, EC 2.7.7.23). Catalysed by UDP-N-acetylglucosamine/UDP-N-acetylgalactosamine diphosphorylase: 108347864.

[Reaction sequence 2]
1) alpha-D-Glucose => alpha-D-Glucose 6-phosphate. ATP + alpha-D-Glucose <=> ADP + alpha-D-Glucose 6-phosphate (R01786, EC 2.7.1.1). Catalysed by hexokinase: 108320452, 108320825, 108337213, 108339182, 108340708, 108343714, 108347521.
2) alpha-D-Glucose 6-phosphate <=> D-Glucose 1-phosphate. D-Glucose 1-phosphate <=> alpha-D-Glucose 6-phosphate (R00959, EC 5.4.2.2). Catalysed by phosphoglucomutase: 108323161, 108325822.
3) D-Glucose 1-phosphate <=> UDP-glucose. UTP + D-Glucose 1-phosphate <=> Diphosphate + UDP-glucose (R00289, EC 2.7.7.64, 2.7.7.9). Catalysed by UTP--glucose-1-phosphate uridylyltransferase: 108331699, 108338337; UDP-sugar pyrophosphorylase: 108332148.

[Reaction sequence 3]
1) UDP-glucose => UDP-glucuronate. UDP-glucose + H2O + 2 NAD+ <=> UDP-glucuronate + 2 NADH + 2 H+ (R00286, EC 1.1.1.22). Catalysed by UDPglucose 6-dehydrogenase: 108329280, 108332364, 108332572, 108343265, 108345931.
2) UDP-glucuronate => UDP-D-xylose. UDP-glucuronate <=> UDP-D-xylose + CO2 (R01384, EC 4.1.1.35). Catalysed by UDP-glucuronate decarboxylase: 108319614, 108319615, 108326202, 108326301, 108329372, 108333189, 108334393; UDP-apiose/xylose synthase: 108334491, 108340367, 108340810.
3) UDP-D-xylose <=> UDP-L-arabinose. UDP-L-arabinose <=> UDP-D-xylose (R01473, EC 5.1.3.5). Catalysed by UDP-arabinose 4-epimerase: 108321860, 108343458.

[Reaction sequence 4]
1) D-Mannose => D-Mannose 6-phosphate. ATP + D-Mannose <=> ADP + D-Mannose 6-phosphate (R01326, EC 2.7.1.1). Catalysed by hexokinase: 108320452, 108320825, 108337213, 108339182, 108340708, 108343714, 108347521.
2) D-Mannose 6-phosphate <=> D-Mannose 1-phosphate (R01818, EC 5.4.2.8). Catalysed by phosphomannomutase: 108328879.
3) D-Mannose 1-phosphate <=> GDP-mannose. GTP + D-Mannose 1-phosphate <=> Diphosphate + GDP-mannose (R00885, EC 2.7.7.13). Catalysed by mannose-1-phosphate guanylyltransferase: 108329618, 108330614, 108338533, 108343775.

[Reaction sequence 5]
1) L-Arabinose => beta-L-Arabinose 1-phosphate. ATP + L-Arabinose <=> ADP + beta-L-Arabinose 1-phosphate (R01754, EC 2.7.1.46). Catalysed by L-arabinokinase: 108338612.
2) beta-L-Arabinose 1-phosphate <=> UDP-L-arabinose. UTP + beta-L-Arabinose 1-phosphate <=> Diphosphate + UDP-L-arabinose (R03077, EC 2.7.7.64). Catalysed by UDP-sugar pyrophosphorylase: 108332148.

[Reaction sequence 6]
1) myo-Inositol => D-Glucuronate. myo-Inositol + Oxygen <=> D-Glucuronate + H2O (R01184, EC 1.13.99.1). Catalysed by inositol oxygenase: 108320485, 108347045.
2) D-Glucuronate => D-Glucuronate 1-phosphate. ATP + D-Glucuronate <=> ADP + D-Glucuronate 1-phosphate (R01476, EC 2.7.1.43). Catalysed by glucuronokinase: 108343826.
3) D-Glucuronate 1-phosphate <=> UDP-glucuronate. UTP + D-Glucuronate 1-phosphate <=> Diphosphate + UDP-glucuronate (R01381, EC 2.7.7.64). Catalysed by UDP-sugar pyrophosphorylase: 108332148.

[Reaction sequence 7]
1) L-Fucose => L-Fucose 1-phosphate. ATP + L-Fucose <=> ADP + L-Fucose 1-phosphate (R03161, EC 2.7.1.52). Catalysed by fucokinase / fucose-1-phosphate guanylyltransferase: 108343062.
2) L-Fucose 1-phosphate <=> GDP-L-fucose. GTP + L-Fucose 1-phosphate <=> Diphosphate + GDP-L-fucose (R01951, EC 2.7.7.30). Catalysed by fucokinase / fucose-1-phosphate guanylyltransferase: 108343062.

[Further reactions]
  N-Acetyl-alpha-D-galactosamine 1-phosphate <=> UDP-N-acetyl-D-galactosamine. UTP + N-Acetyl-alpha-D-galactosamine 1-phosphate <=> Diphosphate + UDP-N-acetyl-D-galactosamine (R10183, EC 2.7.7.83). Catalysed by UDP-N-acetylglucosamine/UDP-N-acetylgalactosamine diphosphorylase: 108347864.
  N-Acetyl-D-glucosamine => N-Acetyl-D-glucosamine 6-phosphate. ATP + N-Acetyl-D-glucosamine <=> ADP + N-Acetyl-D-glucosamine 6-phosphate (R01201, EC 2.7.1.59). Catalysed by N-acetylglucosamine kinase: 108336216.
  D-Fructose 6-phosphate <=> D-Mannose 6-phosphate. D-Mannose 6-phosphate <=> D-Fructose 6-phosphate (R00772, EC 5.3.1.8). Catalysed by mannose-6-phosphate isomerase: 108321702.
  UDP-glucuronate <=> UDP-D-galacturonate (R01385, EC 5.1.3.6). Catalysed by UDP-glucuronate 4-epimerase: 108319070, 108319665, 108321571, 108323883.
  UDP-glucose <=> UDP-alpha-D-galactose (R00291, EC 5.1.3.2). Catalysed by UDP-glucose 4-epimerase: 108320924, 108322908, 108331498, 108346840.
  Chitin => N-Acetyl-D-glucosamine. Chitin + H2O <=> N-Acetyl-D-glucosamine + Chitin (R01206, EC 3.2.1.14). Catalysed by chitinase: 108325461, 108327021, 108329498, 108334045, 108334046, 108335505, 108337542, 108339122, 108339126, 108339127, 108339458, 108339599, 108339765, 108340776, 108344204, 108345047, 108345358, 108345415, 128196592; basic endochitinase B: 108318696, 108331745, 108334377, 108335194, 108335330, 128195962.
  D-Glucosamine => D-Glucosamine 6-phosphate. ATP + D-Glucosamine <=> ADP + D-Glucosamine 6-phosphate (R01961, EC 2.7.1.1). Catalysed by hexokinase: 108320452, 108320825, 108337213, 108339182, 108340708, 108343714, 108347521.
  Chitin => Chitobiose. Chitin + H2O <=> Chitobiose + Chitin (R02334, EC 3.2.1.14). Catalysed by chitinase: 108325461, 108327021, 108329498, 108334045, 108334046, 108335505, 108337542, 108339122, 108339126, 108339127, 108339458, 108339599, 108339765, 108340776, 108344204, 108345047, 108345358, 108345415, 128196592; basic endochitinase B: 108318696, 108331745, 108334377, 108335194, 108335330, 128195962.
  Chitobiose => N-Acetyl-D-glucosamine. Chitobiose + H2O <=> 2 N-Acetyl-D-glucosamine (R00022, EC 3.2.1.52). Catalysed by hexosaminidase: 108326537, 108329235, 108332480, 108333621.
  alpha-D-Glucose 6-phosphate <=> beta-D-Fructose 6-phosphate (R02740, EC 5.3.1.9). Catalysed by glucose-6-phosphate isomerase: 108320285, 108331544, 108336279, 108343450.
  alpha-D-Glucose 6-phosphate <=> D-Fructose 6-phosphate (R13199, EC 5.3.1.9). Catalysed by glucose-6-phosphate isomerase: 108320285, 108331544, 108336279, 108343450.
  D-Glucose 1-phosphate <=> ADP-glucose. ATP + D-Glucose 1-phosphate <=> Diphosphate + ADP-glucose (R00948, EC 2.7.7.27). Catalysed by glucose-1-phosphate adenylyltransferase: 108323812, 108327087, 108331813, 108337043, 108337134, 108338399, 108340279, 108343024.
  UDP-glucose => UDP-6-sulfoquinovose. UDP-glucose + Sulfite <=> UDP-6-sulfoquinovose + H2O (R05775, EC 3.13.1.1). Catalysed by UDP-sulfoquinovose synthase: 108323296.
  UDP-glucuronate => UDP-apiose. UDP-glucuronate <=> UDP-apiose + CO2 (R01386). Catalysed by UDP-apiose/xylose synthase: 108334491, 108340367, 108340810.
  UDP-D-xylose => 1,4-beta-D-Xylan. UDP-D-xylose + 1,4-beta-D-Xylan <=> UDP + 1,4-beta-D-Xylan (R03928, EC 2.4.2.24). Catalysed by 1,4-beta-D-xylan synthase: 108329259.
  1,4-beta-D-Xylan => D-Xylose. D-Xylose + 1,4-beta-D-Xylan <=> 1,4-beta-D-Xylan + H2O (R01433, EC 3.2.1.37). Catalysed by xylan 1,4-beta-xylosidase: 108323313, 108323436, 108325165.
  UDP-L-arabinose <=> UDP-L-arabinofuranose (R09009, EC 5.4.99.30). Catalysed by reversibly glycosylated polypeptide / UDP-arabinopyranose mutase: 108327745, 108330990, 108335952, 108344671.
  Arabinan => L-Arabinose. Arabinan + H2O <=> Arabinan + L-Arabinose (R01762, EC 3.2.1.55). Catalysed by alpha-L-arabinofuranosidase: 108318672, 108327533, 108327534, 108328404, 108329307, 108329783, 128195343.
  GDP-mannose <=> GDP-L-galactose (R00889, EC 5.1.3.18). Catalysed by GDP-D-mannose 3', 5'-epimerase: 108343687, 108345806.
  GDP-mannose <=> GDP-L-gulose (R07672, EC 5.1.3.18). Catalysed by GDP-D-mannose 3', 5'-epimerase: 108343687, 108345806.
  alpha-D-Galactose 1-phosphate <=> UDP-alpha-D-galactose. UTP + alpha-D-Galactose 1-phosphate <=> Diphosphate + UDP-alpha-D-galactose (R00502, EC 2.7.7.64). Catalysed by UDP-sugar pyrophosphorylase: 108332148.
  1-Phospho-alpha-D-galacturonate => D-Galacturonate. ATP + D-Galacturonate <=> ADP + 1-Phospho-alpha-D-galacturonate (R01980, EC 2.7.1.44). Catalysed by galacturonokinase: 108322944.
  UDP-D-galacturonate => Pectin. n UDP-D-galacturonate <=> n UDP + Pectin (R05191, EC 2.4.1.43). Catalysed by alpha-1,4-galacturonosyltransferase: 108325185, 108326496, 108327261, 108329371, 108329382, 108331671, 108331916, 108334442, 108337172, 108338313, 108339972, 108343315, 108346028, 108347362, 108347978.
  D-Fructose => D-Fructose 6-phosphate. ATP + D-Fructose <=> ADP + D-Fructose 6-phosphate (R00760, EC 2.7.1.1, 2.7.1.4). Catalysed by hexokinase: 108320452, 108320825, 108337213, 108339182, 108340708, 108343714, 108347521; fructokinase: 108325308, 108325949, 108333972, 108337066, 108339457, 108345689.
  alpha-D-Xylose 1-phosphate <=> UDP-D-xylose. UTP + alpha-D-Xylose 1-phosphate <=> Diphosphate + UDP-D-xylose (R01471, EC 2.7.7.64). Catalysed by UDP-sugar pyrophosphorylase: 108332148.
  N-Acetyl-D-galactosamine => N-Acetyl-alpha-D-galactosamine 1-phosphate. N-Acetyl-D-galactosamine + ATP <=> N-Acetyl-alpha-D-galactosamine 1-phosphate + ADP (R08967, EC 2.7.1.157). Catalysed by N-acetylgalactosamine kinase: 108329962.

This pathway is Amino sugar and nucleotide sugar metabolism - Vigna angularis (adzuki bean).
KEGG pathway var00520
Class: Metabolism > Glycan biosynthesis and metabolism

[Modules complete in this genome]
  UDP-Glc biosynthesis, Glc => UDP-Glc (M00549)
  UDP-GlcNAc biosynthesis, eukaryotes, Fru-6P => UDP-GlcNAc (M00892)
  UDP-L-Ara biosynthesis, L-Ala => UDP-L-Ala (M00998)
  UDP-Xyl/L-Ara biosynthesis, UDP-Glc => UDP-Xyl => UDP-L-Ala (M00997)
  UDP-GlcA/GalA biosynthesis, UDP-Glc => UDP-GlcA => UDP-GalA (M00999)
  UDP-GlcA biosynthesis, myo-inositol => GlcA => UDP-GlcA (M00994)
  UDP-GlcNAc biosynthesis, GlcNAc => UDP-GlcNAc (M01003)
  GDP-Man biosynthesis, Man => GDP-Man (M01015)
  GDP-L-Fuc biosynthesis, L-Fuc => GDP-L-Fuc (M01001)
  GDP-Man biosynthesis, Fru-6P => GDP-Man (M01000)
